Xylella taiwanensis PLS421

Carbohydrate-active enzymes of this genome, by CAZy family (locus or protein name [GenBank protein]).
Taxonomy ID: 1444770
Lineage: cellular organisms; Bacteria; Pseudomonadati; Pseudomonadota; Gammaproteobacteria; Lysobacterales; Lysobacteraceae; Xylella
Glycoside Hydrolases (GH) in 29 proteins; GlycosylTransferases (GT) in 28 proteins; Polysaccharide Lyases (PL) in 1 proteins; Carbohydrate Esterases (CE) in 2 proteins; Carbohydrate-Binding Modules (CBM) in 5 proteins

GH2 (1): LPH58_11325 [UFN20329.1]
GH3 (3): LPH58_04770 (NagZ) [UFN21237.1]; LPH58_09370 [UFN21632.1]; LPH58_11330 [UFN20330.1]
GH5 (1): LPH58_10750 [UFN20233.1]
GH5+CBM2 (1): LPH58_11470 [UFN20358.1]
GH5+CBM63 (1): LPH58_11495 [UFN20363.1]
GH6+CBM2 (1): LPH58_05965 [UFN21563.1]
GH18 (1): LPH58_11315 [UFN20327.1]
GH20 (1): LPH58_11320 [UFN20328.1]
GH23 (3): LPH58_09970 [UFN20102.1]; LPH58_03990 [UFN21108.1]; LPH58_10540 (fragment) [UFN20196.1]
GH24 (4): LPH58_06810 [UFN19551.1]; LPH58_05345 (fragment) [UFN21337.1]; LPH58_05765 [UFN21403.1]; LPH58_03145 [UFN20958.1]
GH25 (1): LPH58_05615 [UFN21376.1]
GH29 (2): LPH58_10795 [UFN20241.1]; LPH58_00445 [UFN20501.1]
GH35 (1): LPH58_11350 [UFN20334.1]
GH92 (1): LPH58_11345 [UFN20333.1]
GH103 (1): LPH58_06955 (MltB) [UFN21584.1]
GH125 (1): LPH58_11340 [UFN20332.1]
GH144 (1): LPH58_04230 [UFN21147.1]
GH186 (1): LPH58_10645 [UFN20213.1]
GHnc (3): LPH58_01805 [UFN20732.1]; LPH58_06960 [UFN19577.1]; LPH58_04085 (MltG) [UFN21522.1]
GT2 (7): LPH58_08900 [UFN19917.1]; LPH58_00810 [UFN20560.1]; LPH58_05300 [UFN21328.1]; LPH58_05505 [UFN21361.1]; LPH58_05495 [UFN21554.1]; LPH58_05450 (MdoH) [UFN21355.1]; LPH58_07590 [UFN19695.1]
GT4 (5): LPH58_11190 [UFN20305.1]; LPH58_11160 [UFN20301.1]; LPH58_00425 [UFN20497.1]; LPH58_08165 [UFN19795.1]; LPH58_04730 [UFN21232.1]
GT4+GT4 (2): LPH58_08920 [UFN19921.1]; LPH58_11150 [UFN20299.1]
GT9 (1): LPH58_05440 [UFN21353.1]
GT19 (1): LPH58_02050 (LpxB) [UFN20771.1]
GT26 (1): LPH58_04750 [UFN21538.1]
GT28 (1): LPH58_11545 (MurG) [UFN20372.1]
GT30 (1): LPH58_00440 (WaaA) [UFN20500.1]
GT51 (4): LPH58_11165 (MrcB) [UFN21657.1]; LPH58_05555 (MtgA) [UFN21557.1]; LPH58_09695 [UFN20052.1]; LPH58_07410 (PbpC) [UFN19663.1]
GT70 (1): LPH58_04745 [UFN21537.1]
GT119 (2): LPH58_11550 (FtsW) [UFN20373.1]; LPH58_03640 (RodA) [UFN21047.1]
GT121 (2): LPH58_05295 [UFN21548.1]; LPH58_00430 [UFN20498.1]
PL9 (1): LPH58_01720 [UFN20723.1]
CE9 (1): LPH58_08200 (NagA) [UFN19802.1]
CE11 (1): LPH58_11515 (LpxC) [UFN20367.1]
CBM50 (2): LPH58_11280 [UFN20322.1]; LPH58_02395 [UFN20830.1]